L-valine biosynthesis in Helicobacter apodemus

Class: Amino-acid biosynthesis. Proteins placed by automatic annotation (unreviewed entries).

Sub-pathway: L-valine from pyruvate
Step 1 of 4: acetolactate synthase (EC 2.2.1.6). Genes: ilvN (LS72_001155, A0A4U8UFN4), LS72_001150 (A0A4U8UHA8)
  2 pyruvate + H(+) = (2S)-2-acetolactate + CO2 [RHEA:25249]
Step 2 of 4: ketol-acid reductoisomerase (NADP(+)) (EC 1.1.1.86); ketol-acid reductoisomerase [NAD(P)(+)] (EC 1.1.1.383). Genes: ilvC (LS72_000945, A0A4V6I6T4)
  (2R)-2,3-dihydroxy-3-methylbutanoate + NADP(+) = (2S)-2-acetolactate + NADPH + H(+) [RHEA:22068]
  (2R,3R)-2,3-dihydroxy-3-methylpentanoate + NADP(+) = (S)-2-ethyl-2-hydroxy-3-oxobutanoate + NADPH + H(+) [RHEA:13493]
Step 3 of 4: dihydroxy-acid dehydratase (EC 4.2.1.9). Genes: ilvD (LS72_009660, A0A4U8UBU4)
  (2R,3R)-2,3-dihydroxy-3-methylpentanoate = (S)-3-methyl-2-oxopentanoate + H2O [RHEA:27694]
  (2R)-2,3-dihydroxy-3-methylbutanoate = 3-methyl-2-oxobutanoate + H2O [RHEA:24809]
Step 4 of 4: branched-chain-amino-acid transaminase (EC 2.6.1.42). Genes: ilvE (LS72_000085, A0A099UJP5)
  L-isoleucine + 2-oxoglutarate = (S)-3-methyl-2-oxopentanoate + L-glutamate [RHEA:24801]
  L-leucine + 2-oxoglutarate = 4-methyl-2-oxopentanoate + L-glutamate [RHEA:18321]
  L-valine + 2-oxoglutarate = 3-methyl-2-oxobutanoate + L-glutamate [RHEA:24813]
